# Carbohydrate metabolism > starch metabolism > biosynthesis > starch synthase activities > starch synthase (SSII)

Organism: Spirodela polyrhiza
Source: MapMan bin assignment (PLAZA 5.0)

Genes assigned to this bin (1):
- Spipo0G0050800

Identifier: 3.2.2.4.2
Parent bin: Carbohydrate metabolism > starch metabolism > biosynthesis > starch synthase activities
